One subsystem of AGORA2 Bdellovibrio bacteriovorus str Tiberius, a genome-scale metabolic model of Bdellovibrio bacteriovorus str Tiberius, version 2.01: 6 reactions and 5 genes.

1. diaminopimelate epimerase, EC 5.1.1.7
   LL-2,6-Diaminoheptanedioate <-> meso-2,6-Diaminoheptanedioate  (cytosol)
   Genes: BDT_RS00210

2. diaminopimelate decarboxylase, EC 4.1.1.20
   meso-2,6-Diaminoheptanedioate + H+ -> CO2 + L-lysine  (cytosol)
   Genes: BDT_RS08835

3. Lysine 2,3-aminomutase (EC 5.4.3.2)
   L-lysine <-> (3S)-3,6-Diaminohexanoate  (cytosol)
   Genes: BDT_RS16380

4. L-2-Amino-6-oxopimelate conversion to 2,3,4,5-Tetrahydrodipicolinate (spontaneous)
   L-2-Amino-6-oxopimelate -> H2O + H+ + 2,3,4,5-Tetrahydrodipicolinate  (cytosol)

5. tetrahydrodipicolinate succinylase, EC 2.3.1.117
   H2O + Succinyl-CoA + 2,3,4,5-Tetrahydrodipicolinate -> CoA + N-Succinyl-2-L-amino-6-oxoheptanedioate  (cytosol)
   Genes: BDT_RS08825

6. succinyldiaminopimelate transaminase, EC 2.6.1.17
   2-Oxoglutarate + N-Succinyl-LL-2,6-diaminoheptanedioate <-> L-glutamate + N-Succinyl-2-L-amino-6-oxoheptanedioate  (cytosol)
   Genes: BDT_RS00595

Subsystem: Lysine metabolism